Lipoprotein biosynthesis (N-acyl transfer) in Legionella quinlivanii

Class: Protein modification. Proteins placed by automatic annotation (unreviewed entries).

Member: apolipoprotein N-acyltransferase (EC 2.3.1.269). Genes: cutE (Lqui_0419, A0A0W0Y3E2)
  N-terminal S-1,2-diacyl-sn-glyceryl-L-cysteinyl-[lipoprotein] + a glycerophospholipid = N-acyl-S-1,2-diacyl-sn-glyceryl-L-cysteinyl-[lipoprotein] + a 2-acyl-sn-glycero-3-phospholipid + H(+) [RHEA:48228]
